A KEGG organism pathway
Organism: Acetobacter senegalensis (Prokaryotes > Bacteria > Alphaproteobacteria > Acetobacter)
Genes are placed on KEGG's reference pathway by orthology. The organism may not use every step.

Reaction sequence 1 (genes listed for only part of it):
1. Phenylacetic acid => Phenylacetyl-CoA. ATP + Phenylacetic acid + CoA <=> AMP + Diphosphate + Phenylacetyl-CoA (R02539, EC 6.2.1.30). Catalysed by phenylacetate-CoA ligase: paaF (ASN_1371).
2. Phenylacetyl-CoA => 2-(1,2-Epoxy-1,2-dihydrophenyl)acetyl-CoA. Phenylacetyl-CoA + Oxygen + NADPH + H+ <=> 2-(1,2-Epoxy-1,2-dihydrophenyl)acetyl-CoA + H2O + NADP+ (R09838, EC 1.14.13.149). Catalysed by ring-1,2-phenylacetyl-CoA epoxidase subunit PaaA: paaG (ASN_1378); ring-1,2-phenylacetyl-CoA epoxidase subunit PaaB: paaH (ASN_1377); ring-1,2-phenylacetyl-CoA epoxidase subunit PaaC: paaI (ASN_1376); ring-1,2-phenylacetyl-CoA epoxidase subunit PaaD: paaJ (ASN_1375); ring-1,2-phenylacetyl-CoA epoxidase subunit PaaE: paaK (ASN_1374).
3. 2-(1,2-Epoxy-1,2-dihydrophenyl)acetyl-CoA <=> 2-Oxepin-2(3H)-ylideneacetyl-CoA (R09837, EC 5.3.3.18). Catalysed by 2-(1,2-epoxy-1,2-dihydrophenyl)acetyl-CoA isomerase: paaB (ASN_1369).
4. 2-Oxepin-2(3H)-ylideneacetyl-CoA => 3-Oxo-5,6-dehydrosuberyl-CoA semialdehyde. 2-Oxepin-2(3H)-ylideneacetyl-CoA + H2O <=> 3-Oxo-5,6-dehydrosuberyl-CoA semialdehyde (R09836, EC 3.3.2.12). Catalysed by oxepin-CoA hydrolase / 3-oxo-5,6-dehydrosuberyl-CoA semialdehyde dehydrogenase: paaN (ASN_1372).
5. 3-Oxo-5,6-dehydrosuberyl-CoA semialdehyde => 3-Oxo-5,6-dehydrosuberyl-CoA. 3-Oxo-5,6-dehydrosuberyl-CoA semialdehyde + NADP+ + H2O <=> 3-Oxo-5,6-dehydrosuberyl-CoA + NADPH + H+ (R09820, EC 1.2.1.91). Catalysed by oxepin-CoA hydrolase / 3-oxo-5,6-dehydrosuberyl-CoA semialdehyde dehydrogenase: paaN.
6. 3-Oxo-5,6-dehydrosuberyl-CoA => 5-Carboxy-2-pentenoyl-CoA. 3-Oxo-5,6-dehydrosuberyl-CoA + CoA <=> 5-Carboxy-2-pentenoyl-CoA + Acetyl-CoA (R09839, EC 2.3.1.223). Catalysed by 2-(1,2-epoxy-1,2-dihydrophenyl)acetyl-CoA isomerase: paaB.
7. 5-Carboxy-2-pentenoyl-CoA => (3S)-3-Hydroxyadipyl-CoA. Reaction R06942. No gene is listed for this step.
8. (3S)-3-Hydroxyadipyl-CoA => 3-Oxoadipyl-CoA. Reaction R06941. No gene is listed for this step.
9. 3-Oxoadipyl-CoA => Succinyl-CoA. Reaction R00829. No gene is listed for this step.

Further reactions:
* trans-Cinnamate => cis-3-(3-Carboxyethenyl)-3,5-cyclohexadiene-1,2-diol. trans-Cinnamate + Oxygen + NADH + H+ <=> cis-3-(3-Carboxyethenyl)-3,5-cyclohexadiene-1,2-diol + NAD+ (R06783, EC 1.14.12.19). Catalysed by 3-phenylpropionate/trans-cinnamate dioxygenase ferredoxin reductase component: ASN_576.
* Phenylpropanoate => cis-3-(Carboxy-ethyl)-3,5-cyclo-hexadiene-1,2-diol. Phenylpropanoate + Oxygen + NADH + H+ <=> cis-3-(Carboxy-ethyl)-3,5-cyclo-hexadiene-1,2-diol + NAD+ (R06782, EC 1.14.12.19). Catalysed by 3-phenylpropionate/trans-cinnamate dioxygenase ferredoxin reductase component: ASN_576.
* Phenylacetyl-CoA => Phenylacetic acid. Phenylacetyl-CoA + H2O <=> Phenylacetic acid + CoA (R09840, EC 3.1.2.-). Catalysed by acyl-CoA thioesterase: paaD (ASN_1380).
* Phenylpyruvate <=> L-Phenylalanine. L-Phenylalanine + 2-Oxoglutarate <=> Phenylpyruvate + L-Glutamate (R00694, EC 2.6.1.1, 2.6.1.9). Catalysed by aspartate aminotransferase: aatA (ASN_689), aatA (ASN_690), aatA (ASN_3275); aspartate aminotransferase: tatA (ASN_1331); histidinol-phosphate aminotransferase: hisC (ASN_2678).
* D-Phenylalanine => Phenylpyruvate. D-Phenylalanine + H2O + Quinone <=> Phenylpyruvate + Ammonia + Hydroquinone (R01374, EC 1.4.5.1). Catalysed by D-amino-acid dehydrogenase: dadA (ASN_1212), dadA (ASN_1098), dadA (ASN_2816).
* Phenylacetaldehyde <=> Phenylacetic acid. Phenylacetaldehyde + NAD+ + H2O <=> Phenylacetic acid + NADH + H+ (R02536, EC 1.2.1.39). Catalysed by phenylacetaldehyde dehydrogenase: feaB (ASN_1349), feaB (ASN_1382).
* 2-Phenylacetamide => Phenylacetic acid. 2-Phenylacetamide + H2O <=> Phenylacetic acid + Ammonia (R02540, EC 3.5.1.4). Catalysed by amidase: gatA (ASN_2554).
* L-Phenylalanine => Phenethylamine. L-Phenylalanine <=> Phenethylamine + CO2 (R00699, EC 4.1.1.28). Catalysed by aromatic-L-amino-acid/L-tryptophan decarboxylase: ASN_3751.
* Phenethylamine <=> Phenylacetaldehyde. Phenethylamine + Oxygen + H2O <=> Phenylacetaldehyde + Ammonia + Hydrogen peroxide (R02613, EC 1.4.3.4). Catalysed by monoamine oxidase: ASN_2204.

Name of this pathway: Phenylalanine metabolism - Acetobacter senegalensis
KEGG pathway asz00360
Class: Metabolism > Amino acid metabolism
